GDP-L-fucose biosynthesis I (from GDP-D-mannose)

Organism: Theobroma cacao
Source: Plant Reactome R-TCA-1119620

Inferred computationally, by protein orthology, from the curated rice pathway; names of forms and residue numbers follow that pathway's proteins.

Part of: Carbohydrate metabolism

Steps in order:

Reaction 1: GDP-mannose 4,6-dehydratase
Reaction: GDP-Man [cytosol] → H2O [cytosol] + GDP-4-dehydro-6-deoxy-D-mannose [cytoplasm]
Catalysed by: GDP-mannose 4,6-dehydratase [Golgi membrane], GDP-mannose 4,6-dehydratase activity (EC 4.2.1.47)
Where:
  GDP-Man = GDP-alpha-D-mannose(2-)
  GDP-4-dehydro-6-deoxy-D-mannose = GDP-4-dehydro-6-deoxy-alpha-D-mannose
  GDP-mannose 4,6-dehydratase = any of TCM_020234, TCM_000230, TCM_038491, Homologues of NAD dependent epimerase/dehydratase family protein (LOC_OS08G03570.1), TCM_042808, TCM_005530, Homologues of UEL-1, Homologues of NAD dependent epimerase/dehydratase family domain containing protein (LOC_OS03G17000.1), TCM_033871
  Homologues of NAD dependent epimerase/dehydratase family protein (LOC_OS08G03570.1) = any of TCM_002011, TCM_026984
  Homologues of UEL-1 = any of TCM_002011, TCM_026984
  Homologues of NAD dependent epimerase/dehydratase family domain containing protein (LOC_OS03G17000.1) = any of TCM_036835, TCM_001850
Leads to: step 2

Reaction 2: GDP-L-fucose synthase
Reaction: NADPH [cytosol] + GDP-4-dehydro-6-deoxy-D-mannose [cytoplasm] → NADP+ [cytosol] + GDP-Fuc [cytosol]
Catalysed by: TCM_038450 [cytosol], GDP-L-fucose synthase activity (EC 1.1.1.271)
Where:
  GDP-Fuc = GDP-L-fucose

Genes (11): TCM_000230, TCM_001850, TCM_002011, TCM_005530, TCM_020234, TCM_026984, TCM_033871, TCM_036835, TCM_038450, TCM_038491, TCM_042808